Pyridoxine 5'-phosphate biosynthesis in Polymorphum gilvum SL003B-26A1

Class: Cofactor biosynthesis. Proteins placed by automatic annotation (unreviewed entries).

Sub-pathway: pyridoxine 5'-phosphate from D-erythrose 4-phosphate
Step 5 of 5: pyridoxine 5'-phosphate synthase (EC 2.6.99.2). Genes: pdxJ (SL003B_1402, F2J2D4)
  3-amino-2-oxopropyl phosphate + 1-deoxy-D-xylulose 5-phosphate = pyridoxine 5'-phosphate + phosphate + 2 H2O + H(+) [RHEA:15265]
